A KEGG organism pathway
Organism: Planktomarina temperata (Prokaryotes > Bacteria > Alphaproteobacteria > Planktomarina)
The steps and any description are KEGG's general ones. This genome's genes are matched to them by orthology.

Reaction sequence 1:
Step 1: GTP => (8S)-3',8-Cyclo-7,8-dihydroguanosine 5'-triphosphate. GTP + S-Adenosyl-L-methionine + Reduced acceptor <=> (8S)-3',8-Cyclo-7,8-dihydroguanosine 5'-triphosphate + 5'-Deoxyadenosine + L-Methionine + Acceptor (R09394, EC 4.1.99.22). Catalysed by GTP 3',8-cyclase: moaA1 (RCA23_c10720), moaA2 (RCA23_c23000).
Step 2: (8S)-3',8-Cyclo-7,8-dihydroguanosine 5'-triphosphate => Precursor Z. (8S)-3',8-Cyclo-7,8-dihydroguanosine 5'-triphosphate + H2O <=> Precursor Z + Diphosphate (R11372, EC 4.6.1.17). Catalysed by cyclic pyranopterin monophosphate synthase: moaC (RCA23_c14920).
Step 3: Precursor Z => Molybdopterin. Precursor Z + 2 Thiocarboxy-[sulfur-carrier protein] <=> Molybdopterin + 2 Sulfur-carrier protein (R09395, EC 2.8.1.12). Catalysed by molybdopterin synthase catalytic subunit: moaE1 (RCA23_c05540), moaE2 (RCA23_c22970).
Step 4: Molybdopterin => Adenylated molybdopterin. ATP + Molybdopterin <=> Diphosphate + Adenylated molybdopterin (R09726, EC 2.7.7.75). Catalysed by molybdopterin adenylyltransferase: moaB (RCA23_c05650).
Step 5: Adenylated molybdopterin => Molybdoenzyme molybdenum cofactor. Adenylated molybdopterin + Molybdate <=> Molybdoenzyme molybdenum cofactor + AMP + H2O (R09735, EC 2.10.1.1). Catalysed by molybdopterin molybdotransferase: moeA1 (RCA23_c05780), moeA2 (RCA23_c14910), moeA3 (RCA23_c22930).

Reaction sequence 2 (genes listed for only part of it):
Step 1: GTP => Formamidopyrimidine nucleoside triphosphate. GTP + H2O <=> Formamidopyrimidine nucleoside triphosphate (R00428, EC 3.5.4.16). Catalysed by GTP cyclohydrolase IB: folE (RCA23_c27480).
Step 2: Formamidopyrimidine nucleoside triphosphate => 2,5-Diaminopyrimidine nucleoside triphosphate. Formamidopyrimidine nucleoside triphosphate + H2O <=> 2,5-Diaminopyrimidine nucleoside triphosphate + Formate (R05046, EC 3.5.4.16). Catalysed by GTP cyclohydrolase IB: folE.
Step 3: 2,5-Diaminopyrimidine nucleoside triphosphate <=> 2,5-Diamino-6-(5'-triphosphoryl-3',4'-trihydroxy-2'-oxopentyl)-amino-4-oxopyrimidine (R05048, EC 3.5.4.16). Catalysed by GTP cyclohydrolase IB: folE.
Step 4: 2,5-Diamino-6-(5'-triphosphoryl-3',4'-trihydroxy-2'-oxopentyl)-amino-4-oxopyrimidine => 7,8-Dihydroneopterin 3'-triphosphate. 7,8-Dihydroneopterin 3'-triphosphate + H2O <=> 2,5-Diamino-6-(5'-triphosphoryl-3',4'-trihydroxy-2'-oxopentyl)-amino-4-oxopyrimidine (R04639, EC 3.5.4.16). Catalysed by GTP cyclohydrolase IB: folE.
Step 5: 7,8-Dihydroneopterin 3'-triphosphate => Dihydroneopterin phosphate. Reaction R04638. No gene is listed for this step.
Step 6: Dihydroneopterin phosphate => 7,8-Dihydroneopterin. Reaction R04621. No gene is listed for this step.
Step 7: 7,8-Dihydroneopterin => 6-(Hydroxymethyl)-7,8-dihydropterin. 7,8-Dihydroneopterin <=> Glycolaldehyde + 6-(Hydroxymethyl)-7,8-dihydropterin (R03504, EC 4.1.2.25). Catalysed by 7,8-dihydroneopterin aldolase/epimerase/oxygenase: RCA23_c02400.
Step 8: 6-(Hydroxymethyl)-7,8-dihydropterin => 6-Hydroxymethyl-7,8-dihydropterin diphosphate. ATP + 6-(Hydroxymethyl)-7,8-dihydropterin <=> AMP + 6-Hydroxymethyl-7,8-dihydropterin diphosphate (R03503, EC 2.7.6.3). Catalysed by 2-amino-4-hydroxy-6-hydroxymethyldihydropteridine diphosphokinase: RCA23_c25780.
Step 9: From the product of step 7: 6-(Hydroxymethyl)-7,8-dihydropterin => Dihydropteroate. 6-(Hydroxymethyl)-7,8-dihydropterin + 4-Aminobenzoate <=> Dihydropteroate + H2O (R03066, EC 2.5.1.15). Catalysed by dihydropteroate synthase: folP (RCA23_c02410).
Step 10: From the product of step 8: 6-Hydroxymethyl-7,8-dihydropterin diphosphate => Dihydropteroate. 6-Hydroxymethyl-7,8-dihydropterin diphosphate + 4-Aminobenzoate <=> Diphosphate + Dihydropteroate (R03067, EC 2.5.1.15). Catalysed by dihydropteroate synthase: folP.
Step 11: Dihydropteroate => Dihydrofolate. ATP + Dihydropteroate + L-Glutamate <=> ADP + Orthophosphate + Dihydrofolate (R02237, EC 6.3.2.12, 6.3.2.17). Catalysed by dihydrofolate synthase / folylpolyglutamate synthase: folC (RCA23_c03280).
Step 12: Dihydrofolate <=> Tetrahydrofolate. Reaction R00936 or R00939. No gene is listed for this step.

Further reactions:
- GTP => 2,5-Diamino-6-(5-phospho-D-ribosylamino)pyrimidin-4(3H)-one. GTP + 4 H2O <=> Formate + 2,5-Diamino-6-(5-phospho-D-ribosylamino)pyrimidin-4(3H)-one + 2 Orthophosphate (R00425, EC 3.5.4.25). Catalysed by GTP cyclohydrolase II: ribA (RCA23_c29270); 3,4-dihydroxy 2-butanone 4-phosphate synthase / GTP cyclohydrolase II: ribB (RCA23_c21580).
- 7,8-Dihydroneopterin => 7,8-Dihydroxanthopterin. 7,8-Dihydroneopterin + Oxygen <=> 7,8-Dihydroxanthopterin + Formate + Glycolaldehyde (R11037, EC 1.13.11.81). Catalysed by 7,8-dihydroneopterin aldolase/epimerase/oxygenase: RCA23_c02400.
- 7,8-Dihydroneopterin <=> 7,8-Dihydromonapterin (R11073, EC 5.1.99.8). Catalysed by 7,8-dihydroneopterin aldolase/epimerase/oxygenase: RCA23_c02400.
- Tetrahydrofolate <=> THF-L-glutamate. ATP + Tetrahydrofolate + L-Glutamate <=> ADP + Orthophosphate + THF-L-glutamate (R00942, EC 6.3.2.17). Catalysed by dihydrofolate synthase / folylpolyglutamate synthase: folC.
- 4a-Hydroxytetrahydrobiopterin => Dihydrobiopterin. 4a-Hydroxytetrahydrobiopterin <=> Dihydrobiopterin + H2O (R04734, EC 4.2.1.96). Catalysed by 4a-hydroxytetrahydrobiopterin dehydratase: RCA23_c03450.
- Molybdoenzyme molybdenum cofactor => Guanylyl molybdenum cofactor. Molybdoenzyme molybdenum cofactor + GTP <=> Guanylyl molybdenum cofactor + Diphosphate (R11581, EC 2.7.7.77). Catalysed by molybdenum cofactor guanylyltransferase: mobA (RCA23_c05760), RCA23_c22950.
- THF-polyglutamate <=> THF-polyglutamate. ATP + THF-polyglutamate(n) + L-Glutamate <=> ADP + Orthophosphate + THF-polyglutamate(n+1) (R04241, EC 6.3.2.17). Catalysed by dihydrofolate synthase / folylpolyglutamate synthase: folC.

The pathway described above: Folate biosynthesis - Planktomarina temperata
KEGG pathway ptp00790
Class: Metabolism > Metabolism of cofactors and vitamins

Modules complete in this genome:
- Molybdenum cofactor biosynthesis, GTP => molybdenum cofactor (M00880)
